Dimethylallyl diphosphate biosynthesis in Podarcis muralis

Class: Isoprenoid biosynthesis. Proteins placed by automatic annotation (unreviewed entries).

Sub-pathway: dimethylallyl diphosphate from isopentenyl diphosphate
Step 1 of 1: isopentenyl-diphosphate Delta-isomerase (EC 5.3.3.2). Genes: ENSPMRG00000013090.1 (A0A670JA60)
  isopentenyl diphosphate = dimethylallyl diphosphate [RHEA:23284]
